Organism: Jatropha curcas

Inferred computationally, by protein orthology, from the curated rice pathway; names of forms and residue numbers follow that pathway's proteins.

Steps in order:

Step 1: Myo-inositol oxygenase
Inputs: O2 + Ins
Outputs: H2O + GlcA
Location: cytosol
Catalyst: JcCB0150481.20, inositol oxygenase activity (EC 1.13.99.1)
Where:
  Ins = myo-inositol
  GlcA = D-glucuronate
Followed by: step 2

Step 2: Glucuronokinase
Inputs: GlcA + ATP
Outputs: alpha-D-glucuronate 1-phosphate + ADP
Location: cytosol
Catalyst: JcCA0215901.10, glucuronokinase activity (EC 2.7.1.43)
Where:
  alpha-D-glucuronate 1-phosphate = D-glucuronate 1-phosphate
Followed by: step 3

Step 3: Glucuronate-1-phosphate uridylyltransferase
Inputs: alpha-D-glucuronate 1-phosphate + UTP
Outputs: UDP-GlcA + PPi
Location: cytosol
Catalyst: JcCB0050341.10, glucuronate-1-phosphate uridylyltransferase activity (EC 2.7.7.44)
Where:
  UDP-GlcA = UDP-alpha-D-glucuronate(3-)

Participating genes (3): JcCA0215901.10, JcCB0050341.10, JcCB0150481.20

These steps make up the pathway: UDP-D-glucuronate biosynthesis (from myo-inositol)
Plant Reactome R-JCU-1119431

Parent pathway: Carbohydrate metabolism